# Coenzyme metabolism > S-adenosyl methionine (SAM) cycle

Organism: Manihot esculenta
Source: MapMan bin assignment (MapMan store resource 540)

Coenzyme metabolism > S-adenosyl methionine (SAM) cycle > S-adenosyl methionine synthetase (MAT) (6):
LOC110613582, LOC110621264, LOC110623206, LOC110621201, LOC110615129, LOC110613058

Coenzyme metabolism > S-adenosyl methionine (SAM) cycle > S-adenosyl homocysteine hydrolase (SAHH) (2):
LOC110611193, LOC110601593

Identifier: 7.3
Parent bin: Coenzyme metabolism
Child terms with annotated genes: Coenzyme metabolism > S-adenosyl methionine (SAM) cycle > S-adenosyl methionine synthetase (MAT) (6); Coenzyme metabolism > S-adenosyl methionine (SAM) cycle > S-adenosyl homocysteine hydrolase (SAHH) (2)
